One subsystem of KBase model GCF_000263195.1, a genome-scale metabolic model of Emticicia oligotrophica DSM 17448: 21 reactions and 30 genes.
The model file names no subsystems; reactions are grouped by the subsystem or pathway that their identifiers have in BiGG, VMH, KEGG or MetaCyc, so a group may be only a fragment of its pathway.

1. ATP:L-aspartate 4-phosphotransferase, EC 2.7.2.4
   ATP + L-Aspartate <-> ADP + 4-Phospho-L-aspartate  (cytosol)
   Genes: EMTOL_RS07495 and EMTOL_RS16760

2. L-Aspartate-4-semialdehyde:NADP+ oxidoreductase (phosphorylating), EC 1.2.1.11
   NADPH + H+ + 4-Phospho-L-aspartate -> NADP + Phosphate + L-Aspartate4-semialdehyde  (cytosol)
   Genes: EMTOL_RS09190

3. L-Homoserine:NAD+ oxidoreductase, EC 1.1.1.3
   NAD + L-Homoserine <-> NADH + H+ + L-Aspartate4-semialdehyde  (cytosol)
   Genes: EMTOL_RS16760

4. L-Homoserine:NADP+ oxidoreductase, EC 1.1.1.3
   NADP + L-Homoserine <-> NADPH + H+ + L-Aspartate4-semialdehyde  (cytosol)
   Genes: EMTOL_RS16760

5. ATP:(R)-glycerate 3-phosphotransferase, EC 2.7.1.31
   ATP + Glycerate <-> ADP + H+ + 3-Phosphoglycerate  (cytosol)
   Genes: EMTOL_RS19895 and EMTOL_RS21410

6. 3-Phospho-D-glycerate:NAD+ 2-oxidoreductase, EC 1.1.1.95
   NAD + 3-Phosphoglycerate <-> NADH + H+ + 3-Phosphonooxypyruvate  (cytosol)
   Genes: EMTOL_RS04555 and EMTOL_RS10940 and EMTOL_RS17805 and EMTOL_RS19810 and EMTOL_RS05315

7. 3-Phosphoserine:2-oxoglutarate aminotransferase, EC 2.6.1.52
   2-Oxoglutarate + phosphoserine <-> L-Glutamate + 3-Phosphonooxypyruvate  (cytosol)
   Genes: EMTOL_RS16845 and EMTOL_RS10515

8. ATP:L-homoserine O-phosphotransferase, EC 2.7.1.39
   ATP + L-Homoserine <-> ADP + H+ + O-Phospho-L-homoserine  (cytosol)
   Genes: EMTOL_RS16635 and EMTOL_RS15790

9. O-phospho-L-homoserine phosphate-lyase (adding water;L-threonine-forming), EC 4.2.3.1, 4.2.99.2
   H2O + O-Phospho-L-homoserine -> Phosphate + L-Threonine  (cytosol)
   Genes: EMTOL_RS13950

10. L-threonine ammonia-lyase (2-oxobutanoate-forming), EC 4.3.1.19
   L-Threonine -> NH3 + 2-Oxobutyrate  (cytosol)
   Genes: EMTOL_RS16455 or EMTOL_RS07345

11. L-Threonine:NAD+ oxidoreductase, EC 1.1.1.103
   NAD + L-Threonine <-> NADH + H+ + L-2-Amino-acetoacetate  (cytosol)
   Genes: EMTOL_RS15065

12. Acetyl-CoA:glycine C-acetyltransferase, EC 2.3.1.29
   Acetyl-CoA + Glycine <-> CoA + L-2-Amino-acetoacetate  (cytosol)
   Genes: EMTOL_RS03415 and EMTOL_RS15060

13. O-phospho-L-serine phosphohydrolase, EC 3.1.3.3
   H2O + phosphoserine -> Phosphate + L-Serine  (cytosol)
   Genes: EMTOL_RS10940

14. L-serine ammonia-lyase, EC 4.2.1.13, 4.3.1.17, 4.3.1.19
   L-Serine -> NH3 + Pyruvate  (cytosol)
   Genes: EMTOL_RS11525

15. 5,10-Methylenetetrahydrofolate:glycine hydroxymethyltransferase, EC 2.1.2.1
   H2O + Glycine + 5-10-Methylenetetrahydrofolate <-> L-Serine + Tetrahydrofolate  (cytosol)
   Genes: EMTOL_RS11900

16. L-serine hydro-lyase [adding 1-C-(indol-3-yl)glycerol 3-phosphate; L-tryptophan and glyceraldehyde-3-phosphate-forming], EC 4.2.1.20
   L-Serine + Indoleglycerol phosphate -> H2O + L-Tryptophan + Glyceraldehyde3-phosphate  (cytosol)
   Genes: EMTOL_RS08770 and EMTOL_RS08780

17. S-aminomethyldihydrolipoylprotein:(6S)-tetrahydrofolate aminomethyltransferase (ammonia-forming), EC 2.1.2.10
   Tetrahydrofolate + S-Aminomethyldihydrolipoylprotein -> NH3 + 5-10-Methylenetetrahydrofolate + Dihydrolipolprotein  (cytosol)
   Genes: EMTOL_RS07185 and EMTOL_RS17880

18. dihydrolipoylprotein:NAD+ oxidoreductase, EC 1.8.1.4
   NAD + Dihydrolipolprotein <-> NADH + H+ + Lipoylprotein  (cytosol)
   Genes: EMTOL_RS07810 or (EMTOL_RS01055 and EMTOL_RS17880) or EMTOL_RS17880

19. glycine:lipoylprotein oxidoreductase (decarboxylating and acceptor-aminomethylating), EC 1.4.4.2
   Glycine + H+ + Lipoylprotein -> CO2 + S-Aminomethyldihydrolipoylprotein  (cytosol)
   Genes: EMTOL_RS01055

20. L-cystathionine cysteine-lyase (deaminating; 2-oxobutanoate-forming), EC 4.4.1.1
   H2O + Cystathionine -> NH3 + L-Cysteine + 2-Oxobutyrate  (cytosol)
   Genes: EMTOL_RS05415

21. choline dehydrogenase, EC 1.1.1.1
   NAD + Choline <-> NADH + H+ + Betaine aldehyde  (cytosol)
   Genes: EMTOL_RS00630

Subsystem: Glycine, serine and threonine metabolism